Glutathione biosynthesis in Nonlabens ponticola

Class: Sulfur metabolism. Proteins placed by automatic annotation (unreviewed entries).

Sub-pathway: glutathione from L-cysteine and L-glutamate
Step 2 of 2: glutathione synthase (EC 6.3.2.3). Genes: gshB (EJ995_08725, A0A3S9MYI8)
  gamma-L-glutamyl-L-cysteine + glycine + ATP = glutathione + ADP + phosphate + H(+) [RHEA:13557]
